Pathway: Cyanoamino acid metabolism - Pikeienuella piscinae
KEGG pathway hdh00460
Organism: Pikeienuella piscinae (Prokaryotes > Bacteria > Alphaproteobacteria > Pikeienuella)
The steps and any description are KEGG's general ones. This genome's genes are matched to them by orthology.
Class: Metabolism > Metabolism of other amino acids

## Reactions
L-Asparagine => L-Aspartate. L-Asparagine + H2O <=> L-Aspartate + Ammonia (R00485, EC 3.5.1.1). Catalysed by L-asparaginase: G5B40_09610.
3-Cyano-L-alanine => gamma-Glutamyl-beta-cyanoalanine. 3-Cyano-L-alanine + L-Glutamate <=> gamma-Glutamyl-beta-cyanoalanine + H2O (R03970, EC 2.3.2.2). Catalysed by gamma-glutamyltranspeptidase / glutathione hydrolase: G5B40_02080, ggt (G5B40_02375), G5B40_04955, G5B40_11230, ggt (G5B40_12625).
3-Aminopropiononitrile => gamma-Glutamyl-beta-aminopropiononitrile. 3-Aminopropiononitrile + L-Glutamate <=> gamma-Glutamyl-beta-aminopropiononitrile + H2O (R03971, EC 2.3.2.2). Catalysed by gamma-glutamyltranspeptidase / glutathione hydrolase: G5B40_02080, ggt, G5B40_04955, G5B40_11230.
Glycine <=> L-Serine. 5,10-Methylenetetrahydrofolate + Glycine + H2O <=> Tetrahydrofolate + L-Serine (R00945, EC 2.1.2.1). Catalysed by glycine hydroxymethyltransferase: G5B40_04220, G5B40_16345.
